Carbohydrate metabolism > starch metabolism > degradation > dephosphorylation > phosphoglucan phosphatase (SEX4)
Secale cereale, MapMan bin assignment (PLAZA 5.0)

Identifier: 3.2.3.2.1
Parent bin: Carbohydrate metabolism > starch metabolism > degradation > dephosphorylation

Genes assigned to this bin (2):
- GWHGASIY030171
- GWHGASIY042981
